L-leucine biosynthesis in Tolypothrix tenuis PCC 7101

Class: Amino-acid biosynthesis. Proteins placed by automatic annotation (unreviewed entries).

Sub-pathway: L-leucine from 3-methyl-2-oxobutanoate
Step 1 of 4: 2-isopropylmalate synthase (EC 2.3.3.13). Genes: leuA (NIES37_47380, A0A1Z4N516)
  3-methyl-2-oxobutanoate + acetyl-CoA + H2O = (2S)-2-isopropylmalate + CoA + H(+) [RHEA:21524]
Step 2 of 4: 3-isopropylmalate dehydratase (EC 4.2.1.33). Genes: leuC (NIES37_66520, A0A1Z4NA74), leuD (NIES37_66530, A0A1Z4NAA5)
  (2R,3S)-3-isopropylmalate = (2S)-2-isopropylmalate [RHEA:32287]
Step 3 of 4: 3-isopropylmalate dehydrogenase (EC 1.1.1.85). Genes: leuB (NIES37_30940, A0A1Z4N066)
  (2R,3S)-3-isopropylmalate + NAD(+) = 4-methyl-2-oxopentanoate + CO2 + NADH [RHEA:32271]
